NAD(+) biosynthesis in Molothrus ater

Class: Cofactor biosynthesis. Proteins placed by automatic annotation (unreviewed entries).

Sub-pathway: nicotinamide D-ribonucleotide from 5-phospho-alpha-D-ribose 1-diphosphate and nicotinamide
Step 1 of 1: nicotinamide phosphoribosyltransferase (EC 2.4.2.12). Genes: Nampt (MOLATE_R13679, A0A7L3VCS4)
  beta-nicotinamide D-ribonucleotide + diphosphate = 5-phospho-alpha-D-ribose 1-diphosphate + nicotinamide + H(+) [RHEA:16149]

Sub-pathway: nicotinate D-ribonucleotide from nicotinate
Step 1 of 1: nicotinate phosphoribosyltransferase (EC 6.3.4.21). Genes: Naprt (MOLATE_R00004, A0A7L3VZ26)
  5-phospho-alpha-D-ribose 1-diphosphate + nicotinate + ATP + H2O = nicotinate beta-D-ribonucleotide + ADP + phosphate + diphosphate [RHEA:36163]

Sub-pathway: nicotinate D-ribonucleotide from quinolinate
Step 1 of 1: nicotinate-nucleotide diphosphorylase (carboxylating) (EC 2.4.2.19). Genes: Qprt (MOLATE_R18439, A0A7L3V7G7)
  nicotinate beta-D-ribonucleotide + CO2 + diphosphate = quinolinate + 5-phospho-alpha-D-ribose 1-diphosphate + 2 H(+) [RHEA:12733]

Sub-pathway: deamido-NAD(+) from nicotinate D-ribonucleotide
Step 1 of 1: nicotinate-nucleotide adenylyltransferase (EC 2.7.7.18); nicotinamide-nucleotide adenylyltransferase (EC 2.7.7.1). Genes: Nmnat1 (MOLATE_R12440, A0A7L3VEG9), Nmnat2 (MOLATE_R09152, A0A7L3VGZ5), Nmnat3 (MOLATE_R16156, A0A7L3VN61)
  nicotinate beta-D-ribonucleotide + ATP + H(+) = deamido-NAD(+) + diphosphate [RHEA:22860]
  beta-nicotinamide D-ribonucleotide + ATP + H(+) = diphosphate + NAD(+) [RHEA:21360]

Not placed at a step:
Other members. Genes: Nadsyn1 (MOLATE_R14388, A0A7L3VQS2)
